L-valine biosynthesis in Clostridium grantii DSM 8605

Class: Amino-acid biosynthesis. Proteins placed by automatic annotation (unreviewed entries).

Sub-pathway: L-valine from pyruvate
Step 1 of 4: acetolactate synthase (EC 2.2.1.6). Genes: SAMN02745207_00090 (A0A1M5QHN5), SAMN02745207_00091 (A0A1M5QHS2), SAMN02745207_01244 (A0A1M5T7S5)
  2 pyruvate + H(+) = (2S)-2-acetolactate + CO2 [RHEA:25249]
Step 2 of 4: ketol-acid reductoisomerase (NADP(+)) (EC 1.1.1.86); ketol-acid reductoisomerase [NAD(P)(+)] (EC 1.1.1.383). Genes: ilvC (SAMN02745207_01243, A0A1M5T827)
  (2R)-2,3-dihydroxy-3-methylbutanoate + NADP(+) = (2S)-2-acetolactate + NADPH + H(+) [RHEA:22068]
  (2R,3R)-2,3-dihydroxy-3-methylpentanoate + NADP(+) = (S)-2-ethyl-2-hydroxy-3-oxobutanoate + NADPH + H(+) [RHEA:13493]
Step 3 of 4: dihydroxy-acid dehydratase (EC 4.2.1.9). Genes: ilvD (SAMN02745207_01465, A0A1M5TSL4)
  (2R,3R)-2,3-dihydroxy-3-methylpentanoate = (S)-3-methyl-2-oxopentanoate + H2O [RHEA:27694]
  (2R)-2,3-dihydroxy-3-methylbutanoate = 3-methyl-2-oxobutanoate + H2O [RHEA:24809]
Step 4 of 4: branched-chain-amino-acid transaminase (EC 2.6.1.42). Genes: SAMN02745207_00670 (A0A1M5RR83)
  L-isoleucine + 2-oxoglutarate = (S)-3-methyl-2-oxopentanoate + L-glutamate [RHEA:24801]
  L-leucine + 2-oxoglutarate = 4-methyl-2-oxopentanoate + L-glutamate [RHEA:18321]
  L-valine + 2-oxoglutarate = 3-methyl-2-oxobutanoate + L-glutamate [RHEA:24813]
